Chorismate biosynthesis in Halorubrum saccharovorum

Class: Metabolic intermediate biosynthesis. Proteins placed by automatic annotation (unreviewed entries).

Sub-pathway: chorismate from D-erythrose 4-phosphate and phosphoenolpyruvate
Step 3 of 7: 3-dehydroquinate dehydratase (EC 4.2.1.10). Genes: aroD (FK85_08580, A0A081EXC3)
  3-dehydroquinate = 3-dehydroshikimate + H2O [RHEA:21096]
Step 5 of 7: shikimate kinase (EC 2.7.1.71). Genes: aroK (FK85_25315, A0A0F8AYF9)
  shikimate + ATP = 3-phosphoshikimate + ADP + H(+) [RHEA:13121]
Step 7 of 7: chorismate synthase (EC 4.2.3.5). Genes: aroC (FK85_24200, A0A0F8AYP0)
  5-O-(1-carboxyvinyl)-3-phosphoshikimate = chorismate + phosphate [RHEA:21020]
